Pathway: Monobactam biosynthesis - Ephemeroptericola cinctiostellae
KEGG pathway hyf00261
Organism: Ephemeroptericola cinctiostellae (Prokaryotes > Bacteria > Betaproteobacteria > Ephemeroptericola)
Genes are placed on KEGG's reference pathway by orthology. The organism may not use every step.
Class: Metabolism > Biosynthesis of other secondary metabolites

[Reactions]
L-Aspartate => 4-Phospho-L-aspartate. ATP + L-Aspartate <=> ADP + 4-Phospho-L-aspartate (R00480, EC 2.7.2.4). Catalysed by aspartate kinase: DTO96_100587.
Sulfate => Adenylyl sulfate. ATP + Sulfate <=> Diphosphate + Adenylyl sulfate (R00529, EC 2.7.7.4). Catalysed by bifunctional enzyme CysN/CysC: cysNC_1 (DTO96_100802); sulfate adenylyltransferase subunit 1: cysNC_2 (DTO96_101783); sulfate adenylyltransferase subunit 2: cysD_1 (DTO96_100803), cysD_2 (DTO96_101781).
Pyruvate + L-Aspartate 4-semialdehyde => (2S,4S)-4-Hydroxy-2,3,4,5-tetrahydrodipicolinate. L-Aspartate 4-semialdehyde + Pyruvate <=> (2S,4S)-4-Hydroxy-2,3,4,5-tetrahydrodipicolinate + H2O (R10147, EC 4.3.3.7). Catalysed by 4-hydroxy-tetrahydrodipicolinate synthase: dapA (DTO96_100770).
(2S,4S)-4-Hydroxy-2,3,4,5-tetrahydrodipicolinate => 2,3,4,5-Tetrahydrodipicolinate. 2,3,4,5-Tetrahydrodipicolinate + NAD+ + H2O <=> (2S,4S)-4-Hydroxy-2,3,4,5-tetrahydrodipicolinate + NADH + H+ (R04198, EC 1.17.1.8). Catalysed by 4-hydroxy-tetrahydrodipicolinate reductase: dapB (DTO96_101026).
(2S,4S)-4-Hydroxy-2,3,4,5-tetrahydrodipicolinate => 2,3,4,5-Tetrahydrodipicolinate. 2,3,4,5-Tetrahydrodipicolinate + NADP+ + H2O <=> (2S,4S)-4-Hydroxy-2,3,4,5-tetrahydrodipicolinate + NADPH + H+ (R04199, EC 1.17.1.8). Catalysed by 4-hydroxy-tetrahydrodipicolinate reductase: dapB.

[Other genes on the map]
asd (DTO96_101411): Aspartate-semialdehyde dehydrogenase [K00133; EC 1.2.1.11]
